Organism: Halorientalis regularis. Proteins placed by automatic annotation (unreviewed entries).

Sub-pathway: L-seryl-tRNA(Sec) from L-serine and tRNA(Sec)
Step 1 of 1: serine--tRNA ligase (EC 6.1.1.11). Genes: serS (SAMN05216218_106162, A0A1G7L4T5)
  tRNA(Ser) + L-serine + ATP = L-seryl-tRNA(Ser) + AMP + diphosphate + H(+) [RHEA:12292]
  tRNA(Sec) + L-serine + ATP = L-seryl-tRNA(Sec) + AMP + diphosphate + H(+) [RHEA:42580]

Pathway: selenocysteinyl-tRNA(Sec) biosynthesis (aminoacyl-trna biosynthesis) in Halorientalis regularis.
